Nucleotide excision repair - Treponema peruense
KEGG pathway tper03420
Organism: Treponema peruense (Prokaryotes > Bacteria > Spirochaetota > Treponema)
The steps and any description are KEGG's general ones. This genome's genes are matched to them by orthology.
Class: Genetic Information Processing > Replication and repair

Nucleotide excision repair (NER) is a mechanism to recognize and repair bulky DNA damage caused by compounds, environmental carcinogens, and exposure to UV-light. In humans hereditary defects in the NER pathway are linked to at least three diseases: xeroderma pigmentosum (XP), Cockayne syndrome (CS), and trichothiodystrophy (TTD). The repair of damaged DNA involves at least 30 polypeptides within two different sub-pathways of NER known as transcription-coupled repair (TCR-NER) and global genome repair (GGR-NER). TCR refers to the expedited repair of lesions located in the actively transcribed strand of genes by RNA polymerase II (RNAP II). In GGR-NER the first step of damage recognition involves XPC-hHR23B complex together with XPE complex (in prokaryotes, uvrAB complex). The following steps of GGR-NER and TCR-NER are similar.

## Genes
  mfd (IWA51_06475): transcription-repair coupling factor [K03723; EC 5.6.2.4]
  uvrA (IWA51_05245): excinuclease ABC subunit UvrA [K03701]
  uvrB (IWA51_09410): excinuclease ABC subunit [K03702]
  uvrC (IWA51_09030): excinuclease ABC subunit UvrC [K03703]
  IWA51_00625: UvrD-helicase domain-containing protein [K03657; EC 5.6.2.4]
  IWA51_02890: UvrD-helicase domain-containing protein [K03657; EC 5.6.2.4]
  IWA51_07445: UvrD-helicase domain-containing protein [K03657; EC 5.6.2.4]
  polA (IWA51_10150): DNA polymerase I [K02335; EC 2.7.7.7]
  ligA (IWA51_05870): NAD-dependent DNA ligase LigA [K01972; EC 6.5.1.2]
  IWA51_02195: DEAD/DEAH box helicase [K10843; EC 5.6.2.4]
